Betaine biosynthesis via choline pathway in Allorhizobium ampelinum S4

Class: Amine and polyamine biosynthesis. Proteins placed by automatic annotation (unreviewed entries).

Sub-pathway: betaine from betaine aldehyde
Step 1 of 1: betaine-aldehyde dehydrogenase (EC 1.2.1.8). Genes: betB (Avi_1147, B9JTA4)
  betaine aldehyde + NAD(+) + H2O = glycine betaine + NADH + 2 H(+) [RHEA:15305]
Step 1 of 1: betaine-aldehyde dehydrogenase (EC 1.2.1.8); choline dehydrogenase (EC 1.1.99.1). Genes: betA (Avi_1144, B9JTA2)
  betaine aldehyde + NAD(+) + H2O = glycine betaine + NADH + 2 H(+) [RHEA:15305]
  choline + A = betaine aldehyde + AH2 [RHEA:17433]

Not placed at a step:
Other members. Genes: betI (Avi_1151, B9JTA7)
